L-leucine biosynthesis in Leptospira tipperaryensis

Class: Amino-acid biosynthesis. Proteins placed by automatic annotation (unreviewed entries).

Sub-pathway: L-leucine from 3-methyl-2-oxobutanoate
Step 1 of 4: 2-isopropylmalate synthase (EC 2.3.3.13). Genes: leuA (A0128_09480, A0A1D7UWT3)
  3-methyl-2-oxobutanoate + acetyl-CoA + H2O = (2S)-2-isopropylmalate + CoA + H(+) [RHEA:21524]
Step 2 of 4: 3-isopropylmalate dehydratase (EC 4.2.1.33). Genes: leuC (A0128_03345, A0A1D7UTP8), leuD (A0128_03350, A0A1D7UTW0), leuC (A0128_09015, A0A1D7UWJ3), leuD (A0128_09020, A0A1D7UWL0)
  (2R,3S)-3-isopropylmalate = (2S)-2-isopropylmalate [RHEA:32287]
Step 3 of 4: 3-isopropylmalate dehydrogenase (EC 1.1.1.85). Genes: leuB (A0128_09275, A0A1D7UWT0)
  (2R,3S)-3-isopropylmalate + NAD(+) = 4-methyl-2-oxopentanoate + CO2 + NADH [RHEA:32271]
Step 4 of 4: branched-chain-amino-acid transaminase (EC 2.6.1.42). Genes: ilvE (A0128_19335, A0A1D7V1W4)
  L-isoleucine + 2-oxoglutarate = (S)-3-methyl-2-oxopentanoate + L-glutamate [RHEA:24801]
  L-valine + 2-oxoglutarate = 3-methyl-2-oxobutanoate + L-glutamate [RHEA:24813]
  L-leucine + 2-oxoglutarate = 4-methyl-2-oxopentanoate + L-glutamate [RHEA:18321]
